Porphyrin metabolism - Dokdonia donghaensis
KEGG pathway ddo00860
Organism: Dokdonia donghaensis (Prokaryotes > Bacteria > Bacteroidota > Dokdonia)
Projected from a reference pathway through KEGG orthologs, so not all of it need apply to this organism.
Class: Metabolism > Metabolism of cofactors and vitamins

Heme biosynthesis, plants and bacteria, glutamate => heme (module M00121, complete in this genome):
Step 1: L-Glutamate => L-Glutamyl-tRNA(Glu). tRNA(Glu) + L-Glutamate + ATP <=> L-Glutamyl-tRNA(Glu) + Diphosphate + AMP (R05578, EC 6.1.1.17). Catalysed by glutamyl-tRNA synthetase: gltX (I597_0624).
Step 2: L-Glutamyl-tRNA(Glu) => (S)-4-Amino-5-oxopentanoate. L-Glutamyl-tRNA(Glu) + NADPH + H+ <=> (S)-4-Amino-5-oxopentanoate + tRNA(Glu) + NADP+ (R04109, EC 1.2.1.70). Catalysed by glutamyl-tRNA reductase: hemA (I597_0519).
Step 3: (S)-4-Amino-5-oxopentanoate => 5-Aminolevulinate. 5-Aminolevulinate <=> (S)-4-Amino-5-oxopentanoate (R02272, EC 5.4.3.8). Catalysed by glutamate-1-semialdehyde 2,1-aminomutase: hemL (I597_1127).
Step 4: 5-Aminolevulinate => Porphobilinogen. 2 5-Aminolevulinate <=> Porphobilinogen + 2 H2O (R00036, EC 4.2.1.24). Catalysed by porphobilinogen synthase: hemB (I597_0528).
Step 5: Porphobilinogen => Hydroxymethylbilane. 4 Porphobilinogen + H2O <=> Hydroxymethylbilane + 4 Ammonia (R00084, EC 2.5.1.61). Catalysed by hydroxymethylbilane synthase: hemC (I597_0520).
Step 6: Hydroxymethylbilane => Uroporphyrinogen III. Hydroxymethylbilane <=> Uroporphyrinogen III + H2O (R03165, EC 4.2.1.75). Catalysed by uroporphyrinogen-III synthase: I597_0521, I597_0946.
Step 7: Uroporphyrinogen III => Coproporphyrinogen III. Uroporphyrinogen III <=> Coproporphyrinogen III + 4 CO2 (R03197, EC 4.1.1.37). Catalysed by uroporphyrinogen decarboxylase: hemE (I597_0522).
Step 8: Coproporphyrinogen III => Protoporphyrinogen IX. Coproporphyrinogen III + Oxygen <=> Protoporphyrinogen IX + 2 CO2 + 2 H2O (R03220, EC 1.3.3.3). Catalysed by coproporphyrinogen III oxidase: hemF (I597_0526).
Step 9: Protoporphyrinogen IX => Protoporphyrin. Protoporphyrinogen IX + 3 Acceptor <=> Protoporphyrin + 3 Reduced acceptor (R12605, EC 1.3.99.-). Catalysed by protoporphyrinogen IX oxidase: I597_0513.
Step 10: Protoporphyrin => Heme. Protoporphyrin + Fe2+ <=> Heme + 2 H+ (R00310, EC 4.98.1.1). Catalysed by protoporphyrin/coproporphyrin ferrochelatase: hemH (I597_0517).

Further reactions:
- Cob(II)yrinate a,c diamide => Adenosyl cobyrinate a,c diamide. 2 ATP + 2 Cob(II)yrinate a,c diamide + [Reduced NADPH---hemoprotein reductase] <=> 2 Triphosphate + 2 Adenosyl cobyrinate a,c diamide + [Oxidized NADPH---hemoprotein reductase] (R12184, EC 2.5.1.17). Catalysed by cob(I)alamin adenosyltransferase: yvqK (I597_1504).
- Coproporphyrin III => Fe-coproporphyrin III. Fe-coproporphyrin III + 2 H+ <=> Coproporphyrin III + Fe2+ (R11329, EC 4.99.1.9). Catalysed by protoporphyrin/coproporphyrin ferrochelatase: hemH.
- Cob(I)yrinate a,c diamide => Adenosyl cobyrinate a,c diamide. Cob(I)yrinate a,c diamide + ATP <=> Adenosyl cobyrinate a,c diamide + Triphosphate (R05220, EC 2.5.1.17). Catalysed by cob(I)alamin adenosyltransferase: yvqK.
- Uroporphyrinogen I => Coproporphyrinogen I. Uroporphyrinogen I <=> Coproporphyrinogen I + 4 CO2 (R04972, EC 4.1.1.37). Catalysed by uroporphyrinogen decarboxylase: hemE.
- Protoporphyrin => Magnesium protoporphyrin. ATP + Protoporphyrin + Magnesium cation + H2O <=> ADP + Orthophosphate + Magnesium protoporphyrin + 2 H+ (R03877, EC 6.6.1.1). Catalysed by magnesium chelatase subunit I: I597_2021.
- Heme => Heme O. Heme + H2O + trans,trans-Farnesyl diphosphate <=> Heme O + Diphosphate (R07411, EC 2.5.1.141). Catalysed by heme o synthase: ctaB1 (I597_1069).
- Heme O => Heme A. Heme O + H2O + 2 Acceptor <=> Heme A + 2 Reduced acceptor (R07412, EC 1.17.99.9). Catalysed by heme a synthase: ctaA (I597_1663).
- Cob(I)alamin => Cobamide coenzyme. ATP + Cob(I)alamin <=> Triphosphate + Cobamide coenzyme (R01492, EC 2.5.1.17). Catalysed by cob(I)alamin adenosyltransferase: yvqK.
- Cobinamide => Adenosyl cobinamide. ATP + Cobinamide <=> Triphosphate + Adenosyl cobinamide (R07268, EC 2.5.1.17). Catalysed by cob(I)alamin adenosyltransferase: yvqK.

Modules complete in this genome:
- Heme biosynthesis, plants and bacteria, glutamate => heme (M00121)
